Organism: Ancylobacter novellus DSM 506. Proteins placed by automatic annotation (unreviewed entries).

Member: gamma-glutamyltransferase (EC 2.3.2.2); glutathione gamma-glutamate hydrolase (EC 3.4.19.13). Genes: Snov_2427 (D7A3G3)
  an N-terminal (5-L-glutamyl)-[peptide] + an alpha-amino acid = 5-L-glutamyl amino acid + an N-terminal L-alpha-aminoacyl-[peptide] [RHEA:23904]
  an S-substituted glutathione + H2O = an S-substituted L-cysteinylglycine + L-glutamate [RHEA:59468]
  glutathione + H2O = L-cysteinylglycine + L-glutamate [RHEA:28807]
Member: glutathione gamma-glutamate hydrolase (EC 3.4.19.13); gamma-glutamyltransferase (EC 2.3.2.2). Genes: Snov_3778 (D6ZYS9)
  an S-substituted glutathione + H2O = an S-substituted L-cysteinylglycine + L-glutamate [RHEA:59468]
  an N-terminal (5-L-glutamyl)-[peptide] + an alpha-amino acid = 5-L-glutamyl amino acid + an N-terminal L-alpha-aminoacyl-[peptide] [RHEA:23904]
  glutathione + H2O = L-cysteinylglycine + L-glutamate [RHEA:28807]

Pathway: glutathione metabolism (sulfur metabolism) in Ancylobacter novellus DSM 506.
